Organism: Homo sapiens
Evidence: text mining, prediction, high-throughput screens or automatic expansion of pathway diagrams; not curated as such by hand

Text-mined or predicted regulation:
1. NFKB1 complex induces transcription of [this gene product] [ExTRI; PMID 17632087]
2. NFKB1+NFKB2 complex induces transcription of [this gene product] [ExTRI; PMID 17632087]
3. NFKB1+REL complex induces transcription of [this gene product] [ExTRI; PMID 17632087]
4. NFKB1+RELA complex induces transcription of [this gene product] [ExTRI; PMID 17632087]
5. NFKB1+RELB complex induces transcription of [this gene product] [ExTRI; PMID 17632087]
6. NFKB2 complex induces transcription of [this gene product] [ExTRI; PMID 17632087]
7. NFKB2+REL complex induces transcription of [this gene product] [ExTRI; PMID 17632087]
8. NFKB2+RELA complex induces transcription of [this gene product] [ExTRI; PMID 17632087]
9. NFKB2+RELB complex induces transcription of [this gene product] [ExTRI; PMID 17632087]
10. REL complex induces transcription of [this gene product] [ExTRI; PMID 17632087]
11. RELA complex induces transcription of [this gene product] [ExTRI; PMID 17632087]
12. RELA+RELB complex induces transcription of [this gene product] [ExTRI; PMID 17632087]
13. RELB complex induces transcription of [this gene product] [ExTRI; PMID 17632087]
14. REL+RELA complex induces transcription of [this gene product] [ExTRI; PMID 17632087]
15. REL+RELB complex induces transcription of [this gene product] [ExTRI; PMID 17632087]
16. Transcription factors without a cited paper, each regulates transcription of [this gene product]: CEBPA, FOS, HNF4A, TFAP2C [PAZAR, DoRothEA confidence D]; E2F4 [ARACNe-GTEx, PAZAR, DoRothEA confidence D]; NR2C2 [ReMap, DoRothEA confidence D]

Target: PHF5A
Identifier: Q7RTV0
Protein name: PHD finger-like domain-containing protein 5A